MapMan bin: Cell wall organisation > hemicellulose > xyloglucan > biosynthesis > galactosyltransferase (XLT2)
Species: Eucalyptus grandis
Database: MapMan bin assignment (PLAZA 5.0)
Identifier: 21.2.1.1.6
Parent bin: Cell wall organisation > hemicellulose > xyloglucan > biosynthesis

Genes assigned to this bin (1):
- LOC104449467 (xyloglucan galactosyltransferase XLT2)
